Organism: Populus trichocarpa
Source: MapMan bin assignment (PLAZA 5.0)

Genes assigned to this bin (2):
- LOC7485635 (metallocarboxypeptidase A-like protein ARB_03789)
- LOC7496864 (uncharacterized LOC7496864)

MapMan bin: Protein homeostasis > proteolysis > metallopeptidase activities > carboxypeptidase activities > M14-class carboxypeptidase
Identifier: 19.4.5.7.1
Parent bin: Protein homeostasis > proteolysis > metallopeptidase activities > carboxypeptidase activities
